MapMan bin: Protein biosynthesis > organelle machinery > mitochondrial ribosome > large ribosomal subunit proteome > component mtRPL3
Species: Setaria viridis
Database: MapMan bin assignment (PLAZA 5.0)
Identifier: 17.7.1.1.4
Parent bin: Protein biosynthesis > organelle machinery > mitochondrial ribosome > large ribosomal subunit proteome

Genes assigned to this bin (1):
- LOC117857229 (large ribosomal subunit protein uL3m)
